Zdhhc22
Organism: Mus musculus (translated from human by orthology)
Identifier: A0PK84
Protein name: Palmitoyltransferase ZDHHC22

Regulation collected from pathway and interaction resources:
1. Binding partners, no direction known: Trim59 [HuRI, IntAct; PMID 25416956, 29892012, 31515488, 32296183]